UMP biosynthesis via de novo pathway in Microscilla marina ATCC 23134

Class: Pyrimidine metabolism. Proteins placed by automatic annotation (unreviewed entries).

Sub-pathway: (S)-dihydroorotate from bicarbonate
Step 1 of 3: carbamoyl-phosphate synthase (glutamine-hydrolyzing) (EC 6.3.5.5); glutaminase (EC 3.5.1.2). Genes: carA (M23134_08437, A1ZR74)
  hydrogencarbonate + L-glutamine + 2 ATP + H2O = carbamoyl phosphate + L-glutamate + 2 ADP + phosphate + 2 H(+) [RHEA:18633]
  L-glutamine + H2O = L-glutamate + NH4(+) [RHEA:15889]
Step 2 of 3: aspartate carbamoyltransferase (EC 2.1.3.2). Genes: pyrB (M23134_00946, A2A0F9)
  carbamoyl phosphate + L-aspartate = N-carbamoyl-L-aspartate + phosphate + H(+) [RHEA:20013]

Sub-pathway: orotate from (S)-dihydroorotate (quinone route)
Step 1 of 1: dihydroorotate dehydrogenase (quinone) (EC 1.3.5.2). Genes: pyrD (M23134_03243, A1ZGI8)
  (S)-dihydroorotate + a quinone = orotate + a quinol [RHEA:30187]

Sub-pathway: UMP from orotate
Step 1 of 2: orotate phosphoribosyltransferase (EC 2.4.2.10). Genes: pyrE (M23134_02510, A1ZTS6)
  orotidine 5'-phosphate + diphosphate = orotate + 5-phospho-alpha-D-ribose 1-diphosphate [RHEA:10380]
Step 2 of 2: orotidine-5'-phosphate decarboxylase (EC 4.1.1.23). Genes: M23134_03240 (A1ZGI5)
  orotidine 5'-phosphate + H(+) = UMP + CO2 [RHEA:11596]
